NAD(+) biosynthesis in Prunus avium

Class: Cofactor biosynthesis. Proteins placed by automatic annotation (unreviewed entries).

Sub-pathway: iminoaspartate from L-aspartate (oxidase route)
Step 1 of 1: L-aspartate oxidase (EC 1.4.3.16). Genes: LOC110766592 (A0A6P5TED0)
  L-aspartate + O2 = iminosuccinate + H2O2 [RHEA:25876]

Sub-pathway: nicotinate D-ribonucleotide from nicotinate
Step 1 of 1: nicotinate phosphoribosyltransferase (EC 6.3.4.21). Genes: LOC110766013 (A0A6P5TCP9)
  5-phospho-alpha-D-ribose 1-diphosphate + nicotinate + ATP + H2O = nicotinate beta-D-ribonucleotide + ADP + phosphate + diphosphate [RHEA:36163]

Sub-pathway: quinolinate from iminoaspartate
Step 1 of 1: quinolinate synthase (EC 2.5.1.72). Genes: LOC110745893 (A0A6P5RFL3)
  iminosuccinate + dihydroxyacetone phosphate = quinolinate + phosphate + 2 H2O + H(+) [RHEA:25888]

Sub-pathway: nicotinate D-ribonucleotide from quinolinate
Step 1 of 1: nicotinate-nucleotide diphosphorylase (carboxylating) (EC 2.4.2.19). Genes: LOC110765461 (A0A6P5TAT0)
  nicotinate beta-D-ribonucleotide + CO2 + diphosphate = quinolinate + 5-phospho-alpha-D-ribose 1-diphosphate + 2 H(+) [RHEA:12733]

Sub-pathway: deamido-NAD(+) from nicotinate D-ribonucleotide
Step 1 of 1: nicotinate-nucleotide adenylyltransferase (EC 2.7.7.18); nicotinamide-nucleotide adenylyltransferase (EC 2.7.7.1). Genes: LOC110764473 (A0A6P5T7K2), LOC110764948 (A0A6P5T923)
  nicotinate beta-D-ribonucleotide + ATP + H(+) = deamido-NAD(+) + diphosphate [RHEA:22860]
  beta-nicotinamide D-ribonucleotide + ATP + H(+) = diphosphate + NAD(+) [RHEA:21360]

Sub-pathway: NAD(+) from deamido-NAD(+) (L-Gln route)
Step 1 of 1: NAD(+) synthase (glutamine-hydrolyzing) (EC 6.3.5.1). Genes: LOC110758868 (A0A6P5SQI6)
  deamido-NAD(+) + L-glutamine + ATP + H2O = L-glutamate + AMP + diphosphate + NAD(+) + H(+) [RHEA:24384]
